A KEGG organism pathway
Organism: Halococcoides cellulosivorans (Prokaryotes > Archaea > Methanobacteriota > Halococcoides)
The steps and any description are KEGG's general ones. This genome's genes are matched to them by orthology.

[Reactions]
Dhurrin => (S)-4-Hydroxymandelonitrile. Dhurrin + H2O <=> (S)-4-Hydroxymandelonitrile + beta-D-Glucose (R10035, EC 3.2.1.21). Catalysed by beta-glucosidase: HARCEL1_04830, HARCEL1_05365, HARCEL1_09785, HARCEL1_10310, HARCEL1_11985.
Glycine <=> L-Serine. 5,10-Methylenetetrahydrofolate + Glycine + H2O <=> Tetrahydrofolate + L-Serine (R00945, EC 2.1.2.1). Catalysed by glycine hydroxymethyltransferase: HARCEL1_07825.
Prunasin => Mandelonitrile. Prunasin + H2O <=> Mandelonitrile + D-Glucose (R02558, EC 3.2.1.21). Catalysed by beta-glucosidase: HARCEL1_04830, HARCEL1_05365, HARCEL1_09785, HARCEL1_10310, HARCEL1_11985.
Amygdalin => Prunasin. Prunasin + D-Glucose <=> Amygdalin + H2O (R02985, EC 3.2.1.21). Catalysed by beta-glucosidase: HARCEL1_04830, HARCEL1_05365, HARCEL1_09785, HARCEL1_10310, HARCEL1_11985.
Lotaustralin => (2R)-2-Hydroxy-2-methylbutanenitrile. Lotaustralin + H2O <=> (2R)-2-Hydroxy-2-methylbutanenitrile + beta-D-Glucose (R10039, EC 3.2.1.21). Catalysed by beta-glucosidase: HARCEL1_04830, HARCEL1_05365, HARCEL1_09785, HARCEL1_10310, HARCEL1_11985.
Linamarin => Acetone cyanohydrin. Linamarin + H2O <=> Acetone cyanohydrin + beta-D-Glucose (R10040, EC 3.2.1.21). Catalysed by beta-glucosidase: HARCEL1_04830, HARCEL1_05365, HARCEL1_09785, HARCEL1_10310, HARCEL1_11985.

This pathway is Cyanoamino acid metabolism - Halococcoides cellulosivorans.
KEGG pathway harc00460
Class: Metabolism > Metabolism of other amino acids
